Pathway: Arginine biosynthesis - Winslowiella toletana
KEGG pathway eto00220
Organism: Winslowiella toletana (Prokaryotes > Bacteria > Enterobacteria > Winslowiella)
Derived from the reference map by orthology, which does not show that the pathway is active here.
Class: Metabolism > Amino acid metabolism

Ornithine biosynthesis, glutamate => ornithine (module M00028, complete in this genome)
Step 1: L-Glutamate => N-Acetyl-L-glutamate. Acetyl-CoA + L-Glutamate <=> CoA + N-Acetyl-L-glutamate (R00259, EC 2.3.1.1). Catalysed by amino-acid N-acetyltransferase: argA (RIN69_18010).
Step 2: N-Acetyl-L-glutamate => N-Acetyl-L-glutamate 5-phosphate. ATP + N-Acetyl-L-glutamate <=> ADP + N-Acetyl-L-glutamate 5-phosphate (R02649, EC 2.7.2.8). Catalysed by acetylglutamate kinase: argB (RIN69_21585).
Step 3: N-Acetyl-L-glutamate 5-phosphate => N-Acetyl-L-glutamate 5-semialdehyde. N-Acetyl-L-glutamate 5-semialdehyde + Orthophosphate + NADP+ <=> N-Acetyl-L-glutamate 5-phosphate + NADPH + H+ (R03443, EC 1.2.1.38). Catalysed by N-acetyl-gamma-glutamyl-phosphate reductase: argC (RIN69_12295), argC (RIN69_21590).
Step 4: N-Acetyl-L-glutamate 5-semialdehyde => N-Acetylornithine. N-Acetylornithine + 2-Oxoglutarate <=> N-Acetyl-L-glutamate 5-semialdehyde + L-Glutamate (R02283, EC 2.6.1.11). Catalysed by acetylornithine/N-succinyldiaminopimelate aminotransferase: RIN69_01735.
Step 5: N-Acetylornithine => L-Ornithine. N-Acetylornithine + H2O <=> Acetate + L-Ornithine (R00669, EC 3.5.1.16). Catalysed by acetylornithine deacetylase: argE (RIN69_21595).

Arginine biosynthesis, ornithine => arginine (module M00844, complete in this genome)
Step 1: Carbamoyl phosphate + L-Ornithine => L-Citrulline. Carbamoyl phosphate + L-Ornithine <=> Orthophosphate + L-Citrulline (R01398, EC 2.1.3.3). Catalysed by ornithine carbamoyltransferase: argF (RIN69_02725).
Step 2: L-Citrulline + L-Aspartate => N-(L-Arginino)succinate. ATP + L-Citrulline + L-Aspartate <=> AMP + Diphosphate + N-(L-Arginino)succinate (R01954, EC 6.3.4.5). Catalysed by argininosuccinate synthase: RIN69_21580.
Step 3: N-(L-Arginino)succinate => L-Arginine + Fumarate. N-(L-Arginino)succinate <=> Fumarate + L-Arginine (R01086, EC 4.3.2.1). Catalysed by argininosuccinate lyase: argH (RIN69_21575).

Ornithine-ammonia cycle (module M00978, partly present)
Step 1: Ammonia => L-Glutamine. ATP + L-Glutamate + Ammonia <=> ADP + Orthophosphate + L-Glutamine (R00253, EC 6.3.1.2). Catalysed by glutamine synthetase: glnA (RIN69_22035).
Step 2: L-Glutamine => Carbamoyl phosphate. 2 ATP + L-Glutamine + HCO3- + H2O <=> 2 ADP + Orthophosphate + L-Glutamate + Carbamoyl phosphate (R00575, EC 6.3.5.5). Catalysed by carbamoyl-phosphate synthase large subunit: carB (RIN69_03640); carbamoyl-phosphate synthase small subunit: carA (RIN69_03635).
Step 3: Carbamoyl phosphate => L-Citrulline. Reaction R01398 (argF), as in step 1 of module M00844.
Step 4: L-Citrulline => N-(L-Arginino)succinate. Reaction R01954 (RIN69_21580), as in step 2 of module M00844.
Step 5: N-(L-Arginino)succinate => L-Arginine. Reaction R01086 (argH), as in step 3 of module M00844.
Step 6: L-Arginine => CO2 + Ammonia. Reaction R13308. No gene is listed for this step.

Further reactions
  N-Acetyl-L-citrulline => L-Citrulline. N-Acetyl-L-citrulline + H2O <=> Acetate + L-Citrulline (R09107, EC 3.5.1.16). Catalysed by acetylornithine deacetylase: argE.
  L-Glutamate <=> Ammonia. L-Glutamate + NADP+ + H2O <=> 2-Oxoglutarate + Ammonia + NADPH + H+ (R00248, EC 1.4.1.4). Catalysed by glutamate dehydrogenase (NADP+): gdhA (RIN69_20585).
  L-Glutamine => Ammonia. L-Glutamine + H2O <=> L-Glutamate + Ammonia (R00256, EC 6.3.5.5). Catalysed by carbamoyl-phosphate synthase large subunit: carB; carbamoyl-phosphate synthase small subunit: carA.
  Urea <=> Urea-1-carboxylate. ATP + Urea + HCO3- <=> ADP + Orthophosphate + Urea-1-carboxylate (R00774, EC 6.3.4.6). Catalysed by urea/guanidine carboxylase: uca (RIN69_03480).
  Urea-1-carboxylate => CO2. Urea-1-carboxylate + H2O <=> 2 CO2 + 2 Ammonia (R00005, EC 3.5.1.54). Catalysed by allophanate hydrolase: atzF (RIN69_03485).
  Urea => Ammonia + HCO3-. Urea + 2 H2O <=> HCO3- + 2 Ammonia (R13420, EC 3.5.1.5). Catalysed by urease subunit alpha: RIN69_06265; urease subunit beta: RIN69_06270; urease subunit gamma: RIN69_06275.
  2-Oxoglutarate => L-Glutamate. L-Alanine + 2-Oxoglutarate <=> Pyruvate + L-Glutamate (R00258, EC 2.6.1.2). Catalysed by alanine-synthesizing transaminase: RIN69_15585.
  2-Oxoglutarate => L-Glutamate. L-Aspartate + 2-Oxoglutarate <=> Oxaloacetate + L-Glutamate (R00355, EC 2.6.1.1). Catalysed by aspartate aminotransferase: RIN69_08350.

Compounds on the reference map, across all species
CO2; Ammonia; L-Glutamate; 2-Oxoglutarate; L-Aspartate; L-Arginine; L-Glutamine; L-Ornithine; Urea; Fumarate; Carbamoyl phosphate; L-Citrulline; N-Acetylornithine; N-Acetyl-L-glutamate; Urea-1-carboxylate; N-Acetyl-L-glutamate 5-semialdehyde; N-(L-Arginino)succinate; N-Acetyl-L-glutamate 5-phosphate; N-Acetyl-L-citrulline; LysW-L-glutamate; LysW-L-glutamyl 5-phosphate; LysW-L-glutamate 5-semialdehyde; LysW-L-ornithine

Modules complete in this genome
  Ornithine biosynthesis, glutamate => ornithine (M00028)
  Arginine biosynthesis, ornithine => arginine (M00844)

Related pathways
  Citrate cycle (TCA cycle); Pyrimidine metabolism; Alanine, aspartate and glutamate metabolism; Arginine and proline metabolism; D-Amino acid metabolism; Nitrogen metabolism
